Organism: Planktothrix paucivesiculata PCC 9631. Proteins placed by automatic annotation (unreviewed entries).

Sub-pathway: pyridoxine 5'-phosphate from D-erythrose 4-phosphate
Step 4 of 5: 4-hydroxythreonine-4-phosphate dehydrogenase (EC 1.1.1.262). Genes: pdxA (PL9631_590102, A0A7Z9E1X8)
  4-(phosphooxy)-L-threonine + NAD(+) = 3-amino-2-oxopropyl phosphate + CO2 + NADH [RHEA:32275]
Step 5 of 5: pyridoxine 5'-phosphate synthase (EC 2.6.99.2). Genes: pdxJ (PL9631_660116, A0A7Z9BTS0)
  3-amino-2-oxopropyl phosphate + 1-deoxy-D-xylulose 5-phosphate = pyridoxine 5'-phosphate + phosphate + 2 H2O + H(+) [RHEA:15265]

Pathway: pyridoxine 5'-phosphate biosynthesis (cofactor biosynthesis) in Planktothrix paucivesiculata PCC 9631.
